beta-Lactam resistance - Corynebacterium anserum
KEGG pathway cans01501
Organism: Corynebacterium anserum (Prokaryotes > Bacteria > Actinomycetota > Corynebacterium)
Genes are placed on KEGG's reference pathway by orthology. The organism may not use every step.
Class: Human Diseases > Drug resistance: antimicrobial

## Interactions and regulation (reference wiring, genes placed by orthology)
Key: -> activation, -| inhibition, => induced expression, =| repressed expression, --- binding, -+- dissociation, ..> indirect effect, -/- lost interaction, ... state change.
beta-Lactam antibiotics -| GP473_03415 [ftsI]
beta-Lactam antibiotics -> GP473_02550 [oppA] group (GP473_02550 [oppA], GP473_02555 [oppB], GP473_02560 [oppC], GP473_02565 [oppF]) (indirect effect)
GP473_02550 [oppA] group -> GP473_00755 [nagZ] (indirect effect)

## Genes
GP473_00755: glycoside hydrolase family 3 protein [K01207; EC 3.2.1.52]
GP473_02550: ABC transporter substrate-binding protein [K15580]
GP473_02555: ABC transporter permease subunit [K15581]
GP473_02560: ABC transporter permease subunit [K15582]
GP473_02565: dipeptide ABC transporter ATP-binding protein [K10823]
GP473_03415: penicillin-binding protein 2 [K03587; EC 3.4.16.4]
